CTP biosynthesis via de novo pathway in Methanosarcina horonobensis HB-1 = JCM 15518

Class: Pyrimidine metabolism. Proteins placed by automatic annotation (unreviewed entries).

Sub-pathway: UDP from UMP (UMPK route)
Step 1 of 1: UMP kinase (EC 2.7.4.22). Genes: pyrH (MSHOH_3781, A0A0E3SDV0)
  UMP + ATP = UDP + ADP [RHEA:24400]

Sub-pathway: CTP from UDP
Step 2 of 2: CTP synthase (glutamine hydrolyzing) (EC 6.3.4.2). Genes: pyrG (MSHOH_2494, A0A0E3SFG9)
  UTP + L-glutamine + ATP + H2O = CTP + L-glutamate + ADP + phosphate + 2 H(+) [RHEA:26426]
  L-glutamine + H2O = L-glutamate + NH4(+) [RHEA:15889]
  UTP + NH4(+) + ATP = CTP + ADP + phosphate + 2 H(+) [RHEA:16597]
